A KEGG organism pathway
Organism: Shewanella eurypsychrophilus (Prokaryotes > Bacteria > other Gammaproteobacteria > Shewanella)
Genes are placed on KEGG's reference pathway by orthology. The organism may not use every step.

Reactions
* L-Methionine => S-Adenosyl-L-methionine. Orthophosphate + Diphosphate + S-Adenosyl-L-methionine <=> ATP + L-Methionine + H2O (R00177, EC 2.5.1.6). Catalysed by S-adenosylmethionine synthetase: FM038_002870, metK (FM038_004385).
* cis-beta-D-Glucosyl-2-hydroxycinnamate => cis-2-Hydroxycinnamate. cis-beta-D-Glucosyl-2-hydroxycinnamate + H2O <=> cis-2-Hydroxycinnamate + D-Glucose (R04998, EC 3.2.1.21). Catalysed by beta-glucosidase: FM038_008055, FM038_015290; beta-glucosidase: FM038_015300.
* 3-Dehydroshikimate => 3,5-Dehydroshikimate. 3-Dehydroshikimate + NADP+ <=> 3,5-Dehydroshikimate + NADPH + H+ (R12885, EC 1.1.1.25). Catalysed by shikimate dehydrogenase: aroE (FM038_000215).

This pathway is Biosynthesis of various plant secondary metabolites - Shewanella eurypsychrophilus.
KEGG pathway seur00999
Class: Metabolism > Biosynthesis of other secondary metabolites
